Organism: Dehalococcoides mccartyi 195, genome GCF_000011905.1 (Chloroflexota); 4 of 9 orthologous groups of one pathway present.

- FolE, GTP cyclohydrolase I (COG0302; EC 3.5.4.16): DET_RS06210 (WP_010936894.1, 189 aa)
- FolK, 7,8-dihydro-6-hydroxymethylpterin-pyrophosphokinase (COG0801; EC 2.7.6.3): DET_RS08195 (WP_010937275.1, 176 aa)
- FolP, Dihydropteroate synthase (COG0294; EC 2.5.1.15): DET_RS08190 (WP_010937274.1, 282 aa)
- FolC, Folylpolyglutamate synthase/Dihydrofolate synthase (COG0285; EC 6.3.2.12;EC 6.3.2.17): DET_RS00075 (WP_010935826.1, 439 aa)
Not found in this genome: FolE2 (COG1469), NIF3 (COG0327), PhoA (COG1785), FolB (COG1539), FolA (COG0262)

Pathway or system: Folate biosynthesis.
